Menaquinone biosynthesis in Oceanobacillus zhaokaii

Class: Quinol/quinone metabolism. Proteins placed by automatic annotation (unreviewed entries).

Sub-pathway: menaquinol from 1,4-dihydroxy-2-naphthoate
Step 1 of 2: 1,4-dihydroxy-2-naphthoate polyprenyltransferase (EC 2.5.1.74). Genes: menA (CUC15_13265, A0A345PIK6)
  an all-trans-polyprenyl diphosphate + 1,4-dihydroxy-2-naphthoate + H(+) = a 2-demethylmenaquinol + CO2 + diphosphate [RHEA:26478]

Not placed at a step:
Member: o-succinylbenzoate synthase (EC 4.2.1.113). Genes: menC (CUC15_06665, A0A345PM87)
  (1R,6R)-6-hydroxy-2-succinyl-cyclohexa-2,4-diene-1-carboxylate = 2-succinylbenzoate + H2O [RHEA:10196]
Member: o-succinylbenzoate--CoA ligase (EC 6.2.1.26). Genes: menE (CUC15_13240, A0A345PIK1)
  2-succinylbenzoate + ATP + CoA = 2-succinylbenzoyl-CoA + AMP + diphosphate [RHEA:17009]
Member: isochorismate synthase (EC 5.4.4.2). Genes: menF (CUC15_13260, A0A345PIK5)
  chorismate = isochorismate [RHEA:18985]
Member: 2-succinyl-5-enolpyruvyl-6-hydroxy-3-cyclohexene-1-carboxylic-acid synthase (EC 2.2.1.9). Genes: menD (CUC15_13255, A0A345PIK4)
  isochorismate + 2-oxoglutarate + H(+) = 5-enolpyruvoyl-6-hydroxy-2-succinyl-cyclohex-3-ene-1-carboxylate + CO2 [RHEA:25593]
Member: 2-succinyl-6-hydroxy-2,4-cyclohexadiene-1-carboxylate synthase (EC 4.2.99.20). Genes: menH (CUC15_13250, A0A345PIK3)
  5-enolpyruvoyl-6-hydroxy-2-succinyl-cyclohex-3-ene-1-carboxylate = (1R,6R)-6-hydroxy-2-succinyl-cyclohexa-2,4-diene-1-carboxylate + pyruvate [RHEA:25597]
Member: 1,4-dihydroxy-2-naphthoyl-CoA synthase (EC 4.1.3.36). Genes: menB (CUC15_13245, A0A345PIK2)
  2-succinylbenzoyl-CoA + H(+) = 1,4-dihydroxy-2-naphthoyl-CoA + H2O [RHEA:26562]
